L-phenylalanine degradation in Flagellimonas allohymeniacidonis

Class: Amino-acid degradation. Proteins placed by automatic annotation (unreviewed entries).

Other members. Genes: fahA (EW142_10270, A0A4Q8QFH4)
